IMP biosynthesis via salvage pathway in Fictibacillus macauensis ZFHKF-1

Class: Purine metabolism. Proteins placed by automatic annotation (unreviewed entries).

Sub-pathway: IMP from hypoxanthine
Step 1 of 1: hypoxanthine phosphoribosyltransferase (EC 2.4.2.8). Genes: A374_16633 (I8UBK4)
  GMP + diphosphate = guanine + 5-phospho-alpha-D-ribose 1-diphosphate [RHEA:25424]
  IMP + diphosphate = hypoxanthine + 5-phospho-alpha-D-ribose 1-diphosphate [RHEA:17973]
